MapMan bin: Cellular respiration > oxidative phosphorylation > ATP synthase complex > membrane MF0 subcomplex
Species: Triticum turgidum
Database: MapMan bin assignment (PLAZA 5.0)
Identifier: 2.4.6.1
Parent bin: Cellular respiration > oxidative phosphorylation > ATP synthase complex
Child terms with annotated genes: Cellular respiration > oxidative phosphorylation > ATP synthase complex > membrane MF0 subcomplex > subunit a (14); Cellular respiration > oxidative phosphorylation > ATP synthase complex > membrane MF0 subcomplex > subunit b (5); Cellular respiration > oxidative phosphorylation > ATP synthase complex > membrane MF0 subcomplex > subunit c (17); Cellular respiration > oxidative phosphorylation > ATP synthase complex > membrane MF0 subcomplex > subunit g (6); Cellular respiration > oxidative phosphorylation > ATP synthase complex > membrane MF0 subcomplex > subunit A6L (12)

Cellular respiration > oxidative phosphorylation > ATP synthase complex > membrane MF0 subcomplex > subunit a (14):
TRITD1Av1G175810, TRITD1Bv1G017030, TRITD1Bv1G017100, TRITD1Bv1G156000, TRITD1Bv1G187830, TRITD2Av1G081580, TRITD2Bv1G203970, TRITD3Bv1G250710, TRITD4Bv1G144070, TRITD5Bv1G253170, TRITD6Bv1G076640, TRITD6Bv1G107950, TRITD7Av1G028380, TRITD7Bv1G017490

Cellular respiration > oxidative phosphorylation > ATP synthase complex > membrane MF0 subcomplex > subunit b (5):
TRITD2Bv1G244930 TRITD2Bv1G250500 TRITD6Bv1G108310 TRITD6Bv1G133440 TRITD7Bv1G057320

Cellular respiration > oxidative phosphorylation > ATP synthase complex > membrane MF0 subcomplex > subunit c (17):
TRITD3Bv1G245140, TRITD7Av1G028470, TRITD7Bv1G212210, TRITD2Av1G281310, TRITD3Bv1G157140, TRITD7Bv1G212230, TRITD6Bv1G108210, TRITD2Bv1G119760, TRITD4Av1G111620, TRITD6Av1G033430, TRITD2Bv1G119610, TRITD6Av1G128890, TRITD1Bv1G187870, TRITD7Av1G028340, TRITD3Av1G094200, TRITD6Av1G119330, TRITD6Av1G064210

Cellular respiration > oxidative phosphorylation > ATP synthase complex > membrane MF0 subcomplex > subunit g (6):
TRITD1Av1G202280, TRITD1Bv1G193810, TRITD3Av1G138920, TRITD3Av1G186930, TRITD3Bv1G126010, TRITD3Bv1G169800

Cellular respiration > oxidative phosphorylation > ATP synthase complex > membrane MF0 subcomplex > subunit A6L (12):
TRITD3Av1G099000, TRITD7Bv1G019490, TRITD5Av1G241080, TRITD2Bv1G250430, TRITD1Bv1G221500, TRITD3Bv1G157060, TRITD4Bv1G070620, TRITD1Bv1G182040, TRITD4Bv1G070630, TRITD5Av1G216540, TRITD3Av1G056200, TRITD6Bv1G095440
